MapMan bin: RNA processing > organelle machinery > ribonuclease activities > endoribonuclease (RNC3/4)
Species: Ananas comosus
Database: MapMan bin assignment (PLAZA 5.0)
Identifier: 16.11.1.8
Parent bin: RNA processing > organelle machinery > ribonuclease activities

Genes assigned to this bin (1):
- Aco000427
